Organism: Dicaeum eximium. Proteins placed by automatic annotation (unreviewed entries).

Member: ribonucleoside-diphosphate reductase (EC 1.17.4.1). Genes: Rrm1_1 (DICEXI_R01328, A0A7K9JMY3)
  a 2'-deoxyribonucleoside 5'-diphosphate + [thioredoxin]-disulfide + H2O = a ribonucleoside 5'-diphosphate + [thioredoxin]-dithiol [RHEA:23252]

Pathway: DNA replication (genetic information processing) in Dicaeum eximium.
